Organism: Oceanobacillus chungangensis. Proteins placed by automatic annotation (unreviewed entries).

Sub-pathway: S-methyl-5-thio-alpha-D-ribose 1-phosphate from S-methyl-5'-thioadenosine (hydrolase route)
Step 1 of 2: adenosylhomocysteine nucleosidase (EC 3.2.2.9); methylthioadenosine nucleosidase (EC 3.2.2.16). Genes: mtnN (CWR45_02325, A0A3D8PZV8)
  S-methyl-5'-thioadenosine + H2O = 5-(methylsulfanyl)-D-ribose + adenine [RHEA:13617]
  S-adenosyl-L-homocysteine + H2O = S-(5-deoxy-D-ribos-5-yl)-L-homocysteine + adenine [RHEA:17805]
  5'-deoxyadenosine + H2O = 5-deoxy-D-ribose + adenine [RHEA:29859]

Pathway: L-methionine biosynthesis via salvage pathway (amino-acid biosynthesis) in Oceanobacillus chungangensis.
